Tetrahydrofolate interconversion in Aspergillus violaceofuscus CBS 115571

Class: One-carbon metabolism. Proteins placed by automatic annotation (unreviewed entries).

Member: glycine hydroxymethyltransferase (EC 2.1.2.1). Genes: BO99DRAFT_359730 (A0A2V5H686), BO99DRAFT_405560 (A0A2V5HI72)
  (6R)-5,10-methylene-5,6,7,8-tetrahydrofolate + glycine + H2O = (6S)-5,6,7,8-tetrahydrofolate + L-serine [RHEA:15481]
Member: formate--tetrahydrofolate ligase (EC 6.3.4.3). Genes: BO99DRAFT_347011 (A0A2V5GR43)
  (6S)-5,6,7,8-tetrahydrofolate + formate + ATP = (6R)-10-formyltetrahydrofolate + ADP + phosphate [RHEA:20221]
Other members. Genes: BO99DRAFT_293231 (A0A2V5IDG9), BO99DRAFT_241931 (A0A2V5ISP3)
